Glutathione biosynthesis in Erythranthe guttata

Class: Sulfur metabolism. Proteins placed by automatic annotation (unreviewed entries).

Sub-pathway: glutathione from L-cysteine and L-glutamate
Step 2 of 2: glutathione synthase (EC 6.3.2.3). Genes: MIMGU_mgv1a004133mg (A0A022RAD4)
  gamma-L-glutamyl-L-cysteine + glycine + ATP = glutathione + ADP + phosphate + H(+) [RHEA:13557]

Not placed at a step:
Other members. Genes: MIMGU_mgv1a004459mg (A0A022Q8G0)
